Riboflavin metabolism in Rhizobium leguminosarum bv. viciae (strain 3841)
Subsystem of Path2Models BMID000000141475, a genome-scale metabolic model of Rhizobium leguminosarum bv. viciae (strain 3841). It holds 13 reactions and 9 genes.
The model assigns no subsystems; reactions are grouped by the KEGG pathway of their KEGG reaction, so a group may be only a fragment of its pathway. Arrows are two-way because the pipeline did not curate directions.

1. ATP:FMN adenylyltransferase (MNXR55426_i), EC 2.7.7.2
   H(+) + ATP + flavin mononucleotide ⇌ diphosphate(3-) + FAD  (intracellular)
   Genes: RL_RS04635 [RL0886]

2. GTP 7,8-8,9-dihydrolase (diphosphate-forming) (MNXR2835_i), EC 3.5.4.25
   3 H2O + GTP ⇌ 2 H(+) + diphosphate(3-) + formate + 2,5-diamino-4-hydroxy-6-(5-phosphonatoribosylamino)pyrimidine(3-)  (intracellular)
   Genes: ribB [RL1006]

3. 2,5-Diamino-6-hydroxy-4-(5-phosphoribosylamino)-pyrimidine 2-aminohydrolase (MNXR1583_i), EC 3.5.4.26
   H(+) + H2O + 2,5-diamino-4-hydroxy-6-(5-phosphonatoribosylamino)pyrimidine(3-) ⇌ NH4(+) + 5-amino-6-(5-phospho-D-ribosylamino)uracil  (intracellular)
   Genes: ribD [RL1621]

4. 5-amino-6-(5-phosphoribitylamino)uracil:NADP+ 1'-oxidoreductase (MNXR745_i), EC 1.1.1.193
   H(+) + 5-amino-6-(5-phospho-D-ribosylamino)uracil + NADPH ⇌ 5-amino-6-(5-phospho-D-ribitylamino)uracil + NADP(+)  (intracellular)
   Genes: ribD [RL1621]

5. FMNH2:NADP+ oxidoreductase (MNXR55424_i), EC 1.5.1.-, 1.5.1.29, 1.5.1.38, 1.5.1.39
   2 H(+) + flavin mononucleotide + NADPH ⇌ FMNH2 + NADP(+)  (intracellular)
   Genes: msuE [pRL100232] or msuE [pRL90304]

6. R09083 (MNXR18583_i), EC 1.14.99.40
   5,6-dimethylbenzimidazole + H2O + D-erythrose 4-phosphate(2-) ⇌ FMNH2 + dioxygen  (intracellular)
   Genes: bluB [RL2681]

7. FMNH2:NAD+ oxidoreductase (MNXR55427_i), EC 1.5.1.-, 1.5.1.29, 1.5.1.39, 1.5.1.41, 1.5.1.42
   2 H(+) + NADH(2-) + flavin mononucleotide ⇌ FMNH2 + NAD(+)  (intracellular)
   Genes: msuE [pRL100232] or msuE [pRL90304]

8. D-ribulose 5-phosphate formate-lyase (L-3,4-dihydroxybutan-2-one 4-phosphate-forming) (MNXR55201_i), EC 4.1.99.12
   H(+) + 1-deoxy-L-glycero-tetrulose 4-phosphate + formate ⇌ D-ribulose 5-phosphate(2-)  (intracellular)
   Genes: ribB [RL1006] or ribB [RL2726]

9. riboflavin-5-phosphate phosphohydrolase (acid optimum) (MNXR54973_i), EC 3.1.3.-, 3.1.3.2
   H2O + flavin mononucleotide ⇌ riboflavin + phosphate  (intracellular)
   Genes: RL_RS31195 [pRL110285]

10. ATP:riboflavin 5'-phosphotransferase (MNXR55877_i), EC 2.7.1.26
   H(+) + flavin mononucleotide + ADP ⇌ riboflavin + ATP  (intracellular)
   Genes: RL_RS04635 [RL0886]

11. 6,7-Dimethyl-8-(1-D-ribityl)lumazine:6,7-dimethyl-8-(1-D-ribityl)lumazine 2,3-butanediyltransferase (MNXR4584_i), EC 2.5.1.9
   H(+) + riboflavin + 5-amino-6-(D-ribitylamino)uracil ⇌ H(+) + 2 6,7-dimethyl-8-(1-D-ribityl)lumazine  (intracellular)
   Genes: RL_RS08410 [RL1622]

12. 5-amino-6-(D-ribitylamino)uracil butanedionetransferase (MNXR55878_i), EC 2.5.1.78, 2.5.1.9
   H(+) + 6,7-dimethyl-8-(1-D-ribityl)lumazine + 2 H2O + phosphate ⇌ H(+) + 1-deoxy-L-glycero-tetrulose 4-phosphate + 5-amino-6-(D-ribitylamino)uracil  (intracellular)
   Genes: ribH [RL1632] or RL_RS16250 [RL3153]

13. CTP:riboflavin 5'-phosphotransferase (MNXR57281_i), EC 2.7.1.161
   H(+) + CDP + flavin mononucleotide ⇌ riboflavin + CTP(3-)  (intracellular)
   Genes: RL_RS04635 [RL0886]

Genes: ribB, RL_RS04635, RL_RS31195, ribD, ribH, RL_RS16250, RL_RS08410, msuE, bluB